(R)-mevalonate biosynthesis in Halarchaeum acidiphilum MH1-52-1

Class: Metabolic intermediate biosynthesis. Proteins placed by automatic annotation (unreviewed entries).

Sub-pathway: (R)-mevalonate from acetyl-CoA
Step 3 of 3: hydroxymethylglutaryl-CoA reductase (NADPH) (EC 1.1.1.34). Genes: MBEHAL_0959 (U3A3H3)
  (R)-mevalonate + 2 NADP(+) + CoA = (3S)-3-hydroxy-3-methylglutaryl-CoA + 2 NADPH + 2 H(+) [RHEA:15989]
